Organism: Mus musculus (translated from human by orthology)
Evidence: text mining, prediction, high-throughput screens or automatic expansion of pathway diagrams; not curated as such by hand

Text-mined or predicted regulation:
- Transcription factors without a cited paper, each regulates transcription of [this gene product]: Arid2, Arid3a, Atf4, Cdx2, Creb1, Etv4, Fli1, Foxa2, Foxp2, Gata4, Gata6, Hbp1, Hnf4g, Hoxa9, Klf9, Mafb, Mbd1, Mybl2, Nanog, Nr2f2, Nr2f6, Onecut1, Pou4f2, Pou5f1, Prox1, Rara, Sox10, Sox13, Sox2, Sox9, Tbp, Tgif2, Tp73, Yy1, Zfp217, Znf143, Znf750 [ReMap, DoRothEA confidence D]; Cebpa [ARACNe-GTEx, PAZAR, ReMap, DoRothEA confidence B]; Ctcf, Hnf4a [PAZAR, ReMap, DoRothEA confidence B]; E2f1, Egr1, Esr1, Foxa1, Gata2, Gata3, Mitf, Stat1, Tal1, Tfap2c [PAZAR, DoRothEA confidence D]

Target: Nhsl1
Identifier: A0A140LIZ7